DNA replication in Mesobacillus foraminis

Class: Genetic information processing. Proteins placed by automatic annotation (unreviewed entries).

Member: ribonucleoside-diphosphate reductase (EC 1.17.4.1). Genes: EV146_111238 (A0A4R2B7Z8), EV146_111237 (A0A4R2BA03)
  a 2'-deoxyribonucleoside 5'-diphosphate + [thioredoxin]-disulfide + H2O = a ribonucleoside 5'-diphosphate + [thioredoxin]-dithiol [RHEA:23252]
